EMBL GEMs Paenibacillus assamensis DSM 18201: Pyruvate metabolism
Organism: Paenibacillus assamensis DSM 18201
7 reactions and 7 genes.
The model file names no subsystems; reactions are grouped by the subsystem or pathway that their identifiers have in BiGG, VMH, KEGG or MetaCyc, so a group may be only a fragment of its pathway.

reaction | equation | compartment | EC | gene rule | PMID
ACKr: Acetate kinase | Acetate + ATP <=> Acetyl phosphate + ADP | cytosol | 2.7.2.15 | WP_028593575.1 | -
ACS: Acetyl-CoA synthetase | Acetate + ATP + CoA => Acetyl-CoA + AMP + Diphosphate | cytosol | 6.2.1.1 | WP_028595760.1 | -
ACALD: Acetaldehyde dehydrogenase (acetylating) | Acetaldehyde + CoA + NAD+ <=> Acetyl-CoA + H+ + NADH | cytosol | 1.2.1.10 | WP_028596139.1 or WP_051217603.1 | -
ALCD2x: Alcohol dehydrogenase (ethanol) | Ethanol + NAD+ <=> Acetaldehyde + H+ + NADH | cytosol | 1.1.1.71 | WP_028596408.1 | -
LALDO: D-Lactaldehyde NAD+ oxidoreductase (glutathione-formylating) | Reduced glutathione + D-Lactaldehyde + NAD+ <=> H+ + (R)-S-Lactoylglutathione + NADH | cytosol | - | - | -
LDH_D: D-lactate dehydrogenase | D-Lactate + NAD+ <=> H+ + NADH + Pyruvate | cytosol | 1.1.1.28 | - | -
PFL: Pyruvate formate lyase | CoA + Pyruvate => Acetyl-CoA + Formate | cytosol | 2.3.1.54 | WP_028596138.1 or (WP_028596137.1 and WP_028596138.1) | -

Genes: WP_028596139.1, WP_051217603.1, WP_028593575.1, WP_028595760.1, WP_028596408.1, WP_028596138.1, WP_028596137.1